Carbohydrate-active enzymes of one genome, by CAZy family (locus or protein name [GenBank protein]).
Glycoside Hydrolases (GH) in 29 proteins; GlycosylTransferases (GT) in 51 proteins; Polysaccharide Lyases (PL) in 2 proteins; Carbohydrate Esterases (CE) in 2 proteins; Auxiliary Activitys (AA) in 1 proteins; Carbohydrate-Binding Modules (CBM) in 7 proteins

GH3 (3): ABRP30_008395 (NagZ) [XFB70071.1]; ABRP30_010885 [XFB70082.1]; ABRP30_005090 (BglX) [XFB68374.1]
GH5 (1): ABRP30_006435 [XFB70061.1]
GH13 (4): ABRP30_010515 (TreS) [XFB69382.1]; ABRP30_009115 (TreS) [XFB69115.1]; ABRP30_009110 [XFB69114.1]; ABRP30_009140 [XFB69120.1]
GH15 (1): ABRP30_009180 [XFB69128.1]
GH17 (1): ABRP30_006720 [XFB68677.1]
GH17+GT2 (1): ABRP30_022045 [XFB66350.1]
GH23 (4): ABRP30_008790 [XFB69055.1]; ABRP30_022540 (MltF) [XFB66445.1]; ABRP30_008325 [XFB68970.1]; ABRP30_013925 [XFB70014.1]
GH23+CBM50+CBM50 (1): ABRP30_018995 [XFB65787.1]
GH50 (1): ABRP30_005615 [XFB68474.1]
GH73 (1): ABRP30_020195 (FlgJ) [XFB66018.1]
GH77 (1): ABRP30_009145 (MalQ) [XFB69121.1]
GH102 (1): ABRP30_002365 [XFB67868.1]
GH103 (2): ABRP30_002965 (MltB) [XFB67982.1]; ABRP30_003000 [XFB67989.1]
GH148 (1): ABRP30_014515 [XFB64970.1]
GH186 (1): ABRP30_002065 [XFB67813.1]
GHnc (2): ABRP30_015325 [XFB65119.1]; ABRP30_017750 [XFB65568.1]
GT1 (1): ABRP30_012815 [XFB69810.1]
GT2 (13): ABRP30_020365 (fragment) [XFB66050.1]; ABRP30_020140 [XFB66007.1]; ABRP30_014465 [XFB64960.1]; ABRP30_001780 [XFB67763.1]; ABRP30_013215 [XFB69884.1]; ABRP30_007090 [XFB68749.1]; ABRP30_004160 [XFB68201.1]; ABRP30_007005 [XFB68734.1]; ABRP30_004285 [XFB68224.1]; ABRP30_002070 (MdoH) [XFB67814.1]; ABRP30_007000 [XFB68733.1]; ABRP30_014490 [XFB64965.1]; ABRP30_014480 [XFB64963.1]
GT2+GT2 (1): ABRP30_020180 [XFB66015.1]
GT2+GT4 (1): ABRP30_006965 [XFB68726.1]
GT4 (10): ABRP30_006905 [XFB68714.1]; ABRP30_002510 [XFB67895.1]; ABRP30_006930 [XFB68719.1]; ABRP30_014470 [XFB64961.1]; ABRP30_023705 [XFB66667.1]; ABRP30_008290 [XFB68963.1]; ABRP30_007050 [XFB68741.1]; ABRP30_004935 [XFB68346.1]; ABRP30_026070 [XFB67097.1]; ABRP30_007045 [XFB68740.1]
GT4+GT4 (1): ABRP30_006925 [XFB68718.1]
GT5 (1): ABRP30_009155 (GlgA) [XFB69123.1]
GT9 (2): ABRP30_026075 (WaaC) [XFB67098.1]; ABRP30_026080 (WaaF) [XFB67099.1]
GT19 (1): ABRP30_021930 (LpxB) [XFB66328.1]
GT26 (1): ABRP30_014460 [XFB64959.1]
GT28 (1): ABRP30_004595 (MurG) [XFB68280.1]
GT30 (1): ABRP30_002580 (WaaA) [XFB67909.1]
GT35 (1): ABRP30_001960 [XFB67795.1]
GT45+GT2 (1): ABRP30_006980 [XFB68729.1]
GT51 (4): ABRP30_001530 (MtgA) [XFB70219.1]; ABRP30_024695 (PbpC) [XFB66845.1]; ABRP30_001645 [XFB67738.1]; ABRP30_003650 (MrcB) [XFB68109.1]
GT73 (1): ABRP30_013590 [XFB69955.1]
GT104 (1): ABRP30_007310 (EarP) [XFB68789.1]
GT119 (2): ABRP30_002960 (RodA) [XFB70033.1]; ABRP30_004590 (FtsW) [XFB68279.1]
GT121 (1): ABRP30_007085 [XFB68748.1]
GTnc (3): ABRP30_014600 (NrfB) [XFB64987.1]; ABRP30_020120 (PseG) [XFB66003.1]; ABRP30_002525 [XFB67898.1]
PL5 (1): ABRP30_004255 [XFB68218.1]
PL7 (1): ABRP30_016980 [XFB65427.1]
CE4 (1): ABRP30_019670 (PuuE) [XFB65916.1]
CE11 (1): ABRP30_004625 (LpxC) [XFB68286.1]
AA10 (1): ABRP30_003900 [XFB68152.1]
CBM48+GH13 (3): ABRP30_009150 (TreZ) [XFB69122.1]; ABRP30_009130 (GlgX) [XFB69118.1]; ABRP30_009120 (GlgB) [XFB69116.1]
CBM50 (3): ABRP30_026595 (LysM) [XFB67195.1]; ABRP30_025160 [XFB66930.1]; ABRP30_021850 [XFB70166.1]

The entry described above is Pseudomonas sp. WHRI 8519.